Organism: Brachypodium distachyon
Source: MapMan bin assignment (PLAZA 5.0)

1,4-beta-glucan synthase (5):
- LOC100836031 (probable xyloglucan glycosyltransferase 1)
- LOC100836691 (probable xyloglucan glycosyltransferase 9)
- LOC100838993 (probable xyloglucan glycosyltransferase 7)
- LOC100846843 (putative xyloglucan glycosyltransferase 10)
- LOC100830646 (probable xyloglucan glycosyltransferase 3)

1,6-alpha-xylosyltransferase (5):
LOC100842881 LOC100835145 LOC100828260 LOC104581336 LOC100843905

1,2-beta-galactosyltransferase (1):
- LOC100832374 (xyloglucan galactosyltransferase KATAMARI1 homolog)

1,2-alpha-fucosyltransferase (16):
- LOC100837961 (probable fucosyltransferase 7)
- LOC100846246 (galactoside 2-alpha-L-fucosyltransferase)
- Bradi3g58046
- LOC104583874 (probable fucosyltransferase 7)
- LOC100826402 (probable fucosyltransferase 8)
- LOC100827027 (galactoside 2-alpha-L-fucosyltransferase)
- LOC100826716 (galactoside 2-alpha-L-fucosyltransferase)
- LOC100830337 (galactoside 2-alpha-L-fucosyltransferase)
- LOC100825744 (probable fucosyltransferase 8)
- LOC100846004 (galactoside 2-alpha-L-fucosyltransferase)
- LOC100825779 (galactoside 2-alpha-L-fucosyltransferase)
- LOC100830642 (galactoside 2-alpha-L-fucosyltransferase)
- LOC100825472 (fucosyltransferase 6)
- LOC100840412 (galactoside 2-alpha-L-fucosyltransferase)
- LOC100832070 (fucosyltransferase 2)
- LOC100826094 (galactoside 2-alpha-L-fucosyltransferase)

Galactosyltransferase (2):
LOC100833648 LOC100840288

MapMan bin: Cell wall organisation > hemicellulose > xyloglucan > biosynthesis
Identifier: 21.2.1.1
Parent bin: Cell wall organisation > hemicellulose > xyloglucan
Child terms with annotated genes: Cell wall organisation > hemicellulose > xyloglucan > biosynthesis > 1,4-beta-glucan synthase (CSLC) (5); Cell wall organisation > hemicellulose > xyloglucan > biosynthesis > 1,6-alpha-xylosyltransferase (XXT) (5); Cell wall organisation > hemicellulose > xyloglucan > biosynthesis > 1,2-beta-galactosyltransferase (MUR3) (1); Cell wall organisation > hemicellulose > xyloglucan > biosynthesis > 1,2-alpha-fucosyltransferase (FUT) (16); Cell wall organisation > hemicellulose > xyloglucan > biosynthesis > galactosyltransferase (XLT2) (2)
